Chlorophyll biosynthesis in Gracilariopsis chorda

Class: Porphyrin-containing compound metabolism. Proteins placed by automatic annotation (unreviewed entries).

Member: magnesium chelatase (EC 6.6.1.1). Genes: BWQ96_02857 (A0A2V3J0C3)
  protoporphyrin IX + Mg(2+) + ATP + H2O = Mg-protoporphyrin IX + ADP + phosphate + 3 H(+) [RHEA:13961]
Member: 3,8-divinyl protochlorophyllide a 8-vinyl-reductase (NADPH) (EC 1.3.1.75). Genes: BWQ96_09015 (A0A2V3IGN2)
  protochlorophyllide a + NADP(+) = 3,8-divinyl protochlorophyllide a + NADPH + H(+) [RHEA:48884]
Other members. Genes: BWQ96_00013 (A0A2V3J6B4)
